EMBL GEMs Mycobacterium confluentis DSM 44017: Lipopolysaccharide Biosynthesis / Recycling
Organism: Mycobacterium confluentis DSM 44017
4 reactions.
The model file names no subsystems; reactions are grouped by the subsystem or pathway that their identifiers have in BiGG, VMH, KEGG or MetaCyc, so a group may be only a fragment of its pathway.

- Undecaprenyl phosphate + UDPgalactose => UMP + Undecaprenyl-diphosphate-galactose in the cytosol. Galactosyltransferase LPS O antigen biosynthesis, no gene assigned.
- DTDP-L-rhamnose + Undecaprenyl-diphosphate-galactose => DTDP + H+ + Undecaprenyl-diphosphate-galactose-rhamnose in the cytosol. Rhamnosyl transferase LPS O antigen biosynthesis, no gene assigned.
- GDP-D-mannose + Undecaprenyl-diphosphate-galactose-rhamnose => GDP + H+ + Undecaprenyl-diphosphate-galactose-rhamnose-mannose in the cytosol. Mannosyl transferase LPS O antigen biosynthesis, no gene assigned.
- Undecaprenyl-diphosphate-galactose-rhamnose-mannose + CDP-abequose => CDP + H+ + Undecaprenyl diphosphate galactose-rhamnose-mannose-abequose in the cytosol. Abequosyl transferase LPS O antigen biosynthesis, no gene assigned.